Regulation of IFNG signaling

Organism: Sus scrofa
Source: Reactome R-SSC-877312; GO: regulation of type II interferon-mediated signaling pathway (GO:0060334)

Inferred computationally, by protein orthology, from the curated human pathway; names of forms and residue numbers follow that pathway's proteins.

Parent pathway: Interferon gamma signaling

Evidence (PubMed): 12645661, 18031232, 10526574

Steps (the source gives no order):

Reaction 1: Dephosphorylation of p-STAT1 dimer by nuclear isoform of TCPTP
Equation: H2O + p-STAT1 homodimer → 2 STAT1-1 + 4 Pi
Location: nucleoplasm
Catalyst: PTPN2-1, protein tyrosine phosphatase activity (EC 3.1.3.48)
Where:
  p-STAT1 homodimer = complex of 2 phospho-STAT1(1-750) {O4'-phospho-L-tyrosine at 701, O-phospho-L-serine at 727}
Evidence (PubMed): 12138178, 11909529
Follows, from another pathway: Translocation of STAT1 dimer to nucleus (in Interferon gamma signaling)

Reaction 2: PIAS1 binds p-STAT1 dimer
Equation: p-STAT1 homodimer + SUMO1 + PIAS1 → p-STAT1 dimer:PIAS:SUMO1
Location: nucleoplasm
Where:
  p-STAT1 dimer:PIAS:SUMO1 = complex of p-STAT1 homodimer, SUMO1, PIAS1
Evidence (PubMed): 10805787, 12855578, 18031232
Follows, from another pathway: Translocation of STAT1 dimer to nucleus (in Interferon gamma signaling)

Reaction 3: SOCS-1 and SOCS-3 binds to p-JAK2
Equation: IFNG:IFNGR1:JAK1:IFNGR2:p-JAK2 [plasma membrane] + SOCS-1 and SOCS-3 [cytosol] → IFNG:IFNGR1:JAK1:IFNGR2:p-JAK2:SOCS-1/-3 [plasma membrane]
Where:
  IFNG:IFNGR1:JAK1:IFNGR2:p-JAK2 = complex of IFNG dimer, IFNGR complex with p-JAK2
  IFNG dimer = complex of 2 IFNG
  IFNGR complex with p-JAK2 = complex of 2 IFNGR1:JAK1, 2 IFNGR2:p-JAK2
  IFNGR1:JAK1 = complex of JAK1, IFNGR1
  IFNGR2:p-JAK2 = complex of IFNGR2, p-Y1007-JAK2
  p-Y1007-JAK2: with O4'-phospho-L-tyrosine at 1007
  SOCS-1 and SOCS-3 = any of SOCS1, SOCS3
  IFNG:IFNGR1:JAK1:IFNGR2:p-JAK2:SOCS-1/-3 = complex of IFNG:IFNGR1:JAK1:IFNGR2:p-JAK2, SOCS-1 and SOCS-3
Evidence (PubMed): 10064597, 10421843
Follows, from another pathway: Phosphorylation of JAK2 (in Interferon gamma signaling)

Members (11): IFNG, IFNGR1, IFNGR2, JAK1, JAK2, PIAS1, PTPN2, SOCS1, SOCS3, STAT1, SUMO1